Carbohydrate-active enzymes of one genome, by CAZy family (locus or protein name [GenBank protein]).
Glycoside Hydrolases (GH) in 20 proteins; GlycosylTransferases (GT) in 53 proteins; Carbohydrate Esterases (CE) in 9 proteins; Auxiliary Activitys (AA) in 1 proteins; Carbohydrate-Binding Modules (CBM) in 11 proteins

GH2 (1): AB432_029820 [AWX58992.1]
GH3 (1): AB432_024305 [AWX57967.1]
GH4 (1): AB432_029060 [AWX58847.1]
GH15 (2): AB432_022340 [AWX57608.1]; AB432_019565 [AWX57112.1]
GH18 (3): AB432_029480 [AWX58927.1]; AB432_013770 [AWX56045.1]; AB432_005880 [AWX54596.1]
GH18+CBM12 (1): AB432_009055 [AWX55178.1]
GH23 (3): AB432_007475 [AWX54880.1]; AB432_003860 [AWX54227.1]; AB432_013015 [AWX59218.1]
GH57+GT4 (1): AB432_019575 [AWX57114.1]
GH63 (1): AB432_029785 [AWX58985.1]
GH73 (1): AB432_020165 [AWX57229.1]
GH84 (1): AB432_009475 [AWX55257.1]
GH126 (1): AB432_003330 [AWX54127.1]
GH171+CE4 (1): AB432_011065 [AWX59198.1]
GT1 (1): AB432_004185 [AWX54285.1]
GT2 (20): AB432_009275 [AWX55219.1]; AB432_027650 [AWX58583.1]; AB432_013320 [AWX55965.1]; AB432_027610 [AWX58575.1]; AB432_027790 [AWX58609.1]; AB432_027645 (fragment) [AWX58582.1]; AB432_011000 [AWX55531.1]; AB432_009220 [AWX59183.1]; AB432_009305 [AWX55225.1]; AB432_011120 [AWX55552.1]; AB432_007215 [AWX54829.1]; AB432_023370 [AWX57794.1]; AB432_029680 [AWX58966.1]; AB432_029490 [AWX58929.1]; AB432_003345 [AWX54130.1]; AB432_012525 [AWX55812.1]; AB432_027655 [AWX58584.1]; AB432_027840 (fragment) [AWX58616.1]; AB432_029670 [AWX58964.1]; AB432_015595 [AWX56374.1]
GT2+GT2 (1): AB432_023375 (fragment) [AWX59299.1]
GT4 (10): AB432_013215 (BshA) [AWX55944.1]; AB432_008785 [AWX55126.1]; AB432_013330 [AWX55967.1]; AB432_023365 [AWX57793.1]; AB432_019070 [AWX57021.1]; AB432_003375 [AWX54136.1]; AB432_015840 [AWX56416.1]; AB432_021860 [AWX57517.1]; AB432_013310 [AWX55963.1]; AB432_009265 [AWX55217.1]
GT8 (1): AB432_004180 [AWX54284.1]
GT26 (1): AB432_027885 [AWX58625.1]
GT27 (1): AB432_009200 [AWX55205.1]
GT28 (4): AB432_021085 [AWX57387.1]; AB432_012220 [AWX55758.1]; AB432_019840 (MurG) [AWX57166.1]; AB432_001225 [AWX53781.1]
GT51 (4): AB432_013710 [AWX56037.1]; AB432_028330 [AWX58710.1]; AB432_022115 [AWX57565.1]; AB432_021410 [AWX57432.1]
GT119 (4): AB432_011995 (FtsW) [AWX55715.1]; AB432_019845 [AWX57167.1]; AB432_009685 [AWX55297.1]; AB432_000845 [AWX53724.1]
GT121 (1): AB432_008805 [AWX55130.1]
GTnc (2): AB432_008790 [AWX55127.1]; AB432_015600 [AWX56375.1]
GTnc+GT2 (1): AB432_029715 [AWX58972.1]
CE4 (6): AB432_024900 [AWX58075.1]; AB432_019090 (PdaA) [AWX57024.1]; AB432_017785 [AWX56780.1]; AB432_029500 [AWX58931.1]; AB432_025090 [AWX58112.1]; AB432_001615 (PdaB) [AWX53857.1]
CE9 (1): AB432_023040 (NagA) [AWX57734.1]
CE14 (1): AB432_013210 (Bshb1) [AWX55943.1]
AA10+CBM5+CBM5 (1): AB432_029165 [AWX58868.1]
CBM12+GH18 (1): AB432_001805 [AWX53876.1]
CBM50 (6): AB432_011405 [AWX55605.1]; AB432_013610 [AWX56021.1]; AB432_030250 [AWX59068.1]; AB432_017285 [AWX56685.1]; AB432_017700 [AWX56763.1]; AB432_009780 [AWX55315.1]
CBM50+CBM50 (1): AB432_028195 [AWX58685.1]
CBM50+CBM50+GH18 (1): AB432_015255 [AWX56312.1]

The entry described above is Brevibacillus brevis DZQ7.